Carbohydrate metabolism > starch metabolism > biosynthesis > ADP-glucose pyrophosphorylase *(NUDX14)
Solanum tuberosum, MapMan bin assignment (Mercator4 v7, UniTato)

Identifier: 3.2.2.3
Parent bin: Carbohydrate metabolism > starch metabolism > biosynthesis

Genes assigned to this bin (1):
- Soltu.DM.08G026360
